Glutathione biosynthesis in Pseudomonas bijieensis

Class: Sulfur metabolism. Proteins placed by automatic annotation (unreviewed entries).

Sub-pathway: glutathione from L-cysteine and L-glutamate
Step 1 of 2: glutamate--cysteine ligase (EC 6.3.2.2). Genes: gshA (GN234_16760, A0A6N1CV18)
  L-cysteine + L-glutamate + ATP = gamma-L-glutamyl-L-cysteine + ADP + phosphate + H(+) [RHEA:13285]
Step 2 of 2: glutathione synthase (EC 6.3.2.3). Genes: gshB (GN234_20215, A0A6N1CRK7)
  gamma-L-glutamyl-L-cysteine + glycine + ATP = glutathione + ADP + phosphate + H(+) [RHEA:13557]
